Organism: Marinilactibacillus piezotolerans. Proteins placed by automatic annotation (unreviewed entries).

Sub-pathway: nicotinate D-ribonucleotide from nicotinate
Step 1 of 1: nicotinate phosphoribosyltransferase (EC 6.3.4.21). Genes: SAMN04488569_10116 (A0A1I3WZK5)
  5-phospho-alpha-D-ribose 1-diphosphate + nicotinate + ATP + H2O = nicotinate beta-D-ribonucleotide + ADP + phosphate + diphosphate [RHEA:36163]

Sub-pathway: deamido-NAD(+) from nicotinate D-ribonucleotide
Step 1 of 1: nicotinate-nucleotide adenylyltransferase (EC 2.7.7.18). Genes: nadD (SAMN04488569_10317, A0A1I3ZA06)
  nicotinate beta-D-ribonucleotide + ATP + H(+) = deamido-NAD(+) + diphosphate [RHEA:22860]

Sub-pathway: NAD(+) from deamido-NAD(+) (ammonia route)
Step 1 of 1: NAD(+) synthase (EC 6.3.1.5). Genes: nadE (SAMN04488569_10117, A0A1I3X0L0)
  deamido-NAD(+) + NH4(+) + ATP = AMP + diphosphate + NAD(+) + H(+) [RHEA:21188]

Pathway: NAD(+) biosynthesis (cofactor biosynthesis) in Marinilactibacillus piezotolerans.
